# Vitamin B6 metabolism - Nitratidesulfovibrio liaohensis
KEGG pathway clih00750
Organism: Nitratidesulfovibrio liaohensis (Prokaryotes > Bacteria > Thermodesulfobacteriota > Nitratidesulfovibrio)
Derived from the reference map by orthology, which does not show that the pathway is active here.
Only part of this genome's gene assignments is listed here.
Class: Metabolism > Metabolism of cofactors and vitamins

Reactions
* 3-Amino-2-oxopropyl phosphate => Pyridoxine phosphate. 3-Amino-2-oxopropyl phosphate + 1-Deoxy-D-xylulose 5-phosphate <=> Pyridoxine phosphate + Orthophosphate + 2 H2O (R05838, EC 2.6.99.2). Catalysed by pyridoxine 5-phosphate synthase: KPS_000380.
* O-Phospho-4-hydroxy-L-threonine => 4-Hydroxy-L-threonine. O-Phospho-4-hydroxy-L-threonine + H2O <=> 4-Hydroxy-L-threonine + Orthophosphate (R05086, EC 4.2.3.1). Catalysed by threonine synthase: thrC (KPS_002188).
* Pyridoxal => Pyridoxal phosphate. ATP + Pyridoxal <=> ADP + Pyridoxal phosphate (R00174, EC 2.7.1.35). Catalysed by pyridoxine kinase: KPS_003242.
* Pyridoxine => Pyridoxine phosphate. ATP + Pyridoxine <=> ADP + Pyridoxine phosphate (R01909, EC 2.7.1.35). Catalysed by pyridoxine kinase: KPS_003242.
* Pyridoxamine => Pyridoxamine phosphate. ATP + Pyridoxamine <=> ADP + Pyridoxamine phosphate (R02493, EC 2.7.1.35). Catalysed by pyridoxine kinase: KPS_003242.
